A KEGG organism pathway
Organism: Ralstonia pickettii DTP0602 (Prokaryotes > Bacteria > Betaproteobacteria > Ralstonia)
Projected from a reference pathway through KEGG orthologs, so not all of it need apply to this organism.

Reactions:
- UDP-glucose <=> UDP-glucuronate. UDP-glucose + H2O + 2 NAD+ <=> UDP-glucuronate + 2 NADH + 2 H+ (R00286, EC 1.1.1.22). Catalysed by UDPglucose 6-dehydrogenase: N234_04055.
- D-Glucose 1-phosphate => UDP-glucose. UTP + D-Glucose 1-phosphate <=> Diphosphate + UDP-glucose (R00289, EC 2.7.7.9). Catalysed by UTP--glucose-1-phosphate uridylyltransferase: N234_08190, N234_15570.
- D-Mannonate <=> 2-Dehydro-3-deoxy-D-gluconate. D-Mannonate <=> 2-Dehydro-3-deoxy-D-gluconate + H2O (R05606, EC 4.2.1.8). Catalysed by mannonate dehydratase: N234_35380.
- D-Altronate => 2-Dehydro-3-deoxy-D-gluconate. D-Altronate <=> 2-Dehydro-3-deoxy-D-gluconate + H2O (R01540, EC 4.2.1.7). Catalysed by altronate dehydratase small subunit: N234_06270; altronate dehydratase large subunit: N234_06265.
- 2,5-Dioxopentanoate => 2-Oxoglutarate. 2,5-Dioxopentanoate + NADP+ + H2O <=> 2-Oxoglutarate + NADPH + H+ (R00264, EC 1.2.1.26). Catalysed by 2,5-dioxopentanoate dehydrogenase: N234_21920, N234_21620.
- 2,5-Dioxopentanoate => 2-Oxoglutarate. 2,5-Dioxopentanoate + NAD+ + H2O <=> 2-Oxoglutarate + NADH + H+ (R11768, EC 1.2.1.-). Catalysed by alpha-ketoglutaric semialdehyde dehydrogenase: gabD (N234_31065).
- D-Ribulose 5-phosphate <=> D-Xylulose 5-phosphate (R01529, EC 5.1.3.1). Catalysed by ribulose-phosphate 3-epimerase: N234_18680, N234_28315.

The pathway described above: Pentose and glucuronate interconversions - Ralstonia pickettii DTP0602
KEGG pathway rpj00040
Class: Metabolism > Carbohydrate metabolism
